Vitamin B6 metabolism in Thermus sp. CCB_US3_UF1
Subsystem of Path2Models BMID000000142580, a genome-scale metabolic model of Thermus sp. CCB_US3_UF1. It holds 2 reactions and 3 genes.
The model assigns no subsystems; reactions are grouped by the KEGG pathway of their KEGG reaction, so a group may be only a fragment of its pathway. Arrows are two-way because the pipeline did not curate directions.

reaction | equation | compartment | EC | gene rule | PMID
Pyridoxal 5-phosphate synthase | H(+) + pyridoxal 5'-phosphate + 3 H2O + L-glutamate + phosphate <=> D-ribulose 5-phosphate(2-) + L-glutamine zwitterion + D-glyceraldehyde 3-phosphate | intracellular | 4.3.3.6 | TCCBUS3UF1_15200 or TCCBUS3UF1_15240 | -
O-Phospho-4-hydroxy-L-threonine phospho-lyase (adding water) | H2O + 4-(phosphonooxy)-L-threonine <=> 4-hydroxy-L-threonine + phosphate | intracellular | 4.2.3.1 | TCCBUS3UF1_17590 | -

Genes: TCCBUS3UF1_15200, TCCBUS3UF1_15240, TCCBUS3UF1_17590